Organism: Tumebacillus algifaecis. Proteins placed by automatic annotation (unreviewed entries).

Member: pyridoxal 5'-phosphate synthase (glutamine hydrolyzing) (EC 4.3.3.6). Genes: pdxS (CIG75_00145, A0A223CW63)
  aldehydo-D-ribose 5-phosphate + D-glyceraldehyde 3-phosphate + L-glutamine = pyridoxal 5'-phosphate + L-glutamate + phosphate + 3 H2O + H(+) [RHEA:31507]
Member: pyridoxal 5'-phosphate synthase (glutamine hydrolyzing) (EC 4.3.3.6); glutaminase (EC 3.5.1.2). Genes: pdxT (CIG75_00140, A0A223D634)
  aldehydo-D-ribose 5-phosphate + D-glyceraldehyde 3-phosphate + L-glutamine = pyridoxal 5'-phosphate + L-glutamate + phosphate + 3 H2O + H(+) [RHEA:31507]
  L-glutamine + H2O = L-glutamate + NH4(+) [RHEA:15889]

Pathway: pyridoxal 5'-phosphate biosynthesis (cofactor biosynthesis) in Tumebacillus algifaecis.
